EMBL GEMs Polaromonas jejuensis NBRC 106434: Oxidative Phosphorylation
Organism: Polaromonas jejuensis NBRC 106434
25 reactions and 42 genes.
The model file names no subsystems; reactions are grouped by the subsystem or pathway that their identifiers have in BiGG, VMH, KEGG or MetaCyc, so a group may be only a fragment of its pathway.

1. Cytochrome oxidase bd (ubiquinol-8: 2 protons) (periplasm)
   2 H+ [cytosol] + 0.5 O2 [cytosol] + Ubiquinol-8 [cytosol] => H2O [cytosol] + Ubiquinone-8 [cytosol] + 2 H+ [periplasm]
   Genes: WP_068833376.1 and WP_068833378.1

2. Cytochrome oxidase bo3 (ubiquinol-8: 2.5 protons)
   2.5 H+ [cytosol] + 0.5 O2 [cytosol] + Ubiquinol-8 [cytosol] => H2O [cytosol] + Ubiquinone-8 [cytosol] + 2.5 H+ [extracellular space]
   Genes: WP_068832582.1 and WP_068832583.1 and WP_068832584.1 and WP_068832585.1

3. Cytochrome oxidase bo3 (ubiquinol-8: 4 protons) (periplasm)
   4 H+ [cytosol] + 0.5 O2 [cytosol] + Ubiquinol-8 [cytosol] => H2O [cytosol] + Ubiquinone-8 [cytosol] + 4 H+ [periplasm]
   Genes: WP_068832582.1 and WP_068832583.1 and WP_068832584.1 and WP_068832585.1

4. Glucose dehydrogenase (ubiquinone-8 as acceptor) (periplasm)
   Ubiquinone-8 [cytosol] + D-Glucose [periplasm] + H2O [periplasm] => Ubiquinol-8 [cytosol] + D-Gluconate [periplasm] + H+ [periplasm]
   Genes: WP_084389593.1

5. D-lactate dehydrogenase
   D-Lactate + Ubiquinone-8 => Pyruvate + Ubiquinol-8  (cytosol)
   Genes: WP_068835751.1

6. L-Lactate dehydrogenase (ubiquinone), EC 1.1.2.3
   L-Lactate + Ubiquinone-8 => Pyruvate + Ubiquinol-8  (cytosol)
   Genes: WP_068834522.1

7. NADH dehydrogenase (ubiquinone-8 )
   H+ + NADH + Ubiquinone-8 => NAD+ + Ubiquinol-8  (cytosol)
   Genes: WP_068835749.1

8. NADPH Quinone Reductase (Ubiquinone-8)
   H+ + NADPH + Ubiquinone-8 => NADP+ + Ubiquinol-8  (cytosol)
   Genes: WP_068834737.1 or WP_068835144.1

9. NAD transhydrogenase, EC 1.6.1.3
   NAD+ + NADPH => NADH + NADP+  (cytosol)
   Genes: (WP_068833898.1 and WP_068836248.1) or (WP_068835290.1 and WP_068836249.1)

10. QRr
   H+ + NADPH + Ubiquinone => NADP+ + Ubiquinol  (cytosol)
   Genes: WP_068831683.1

11. Succinate dehyrdogenase
   FADH2 + Ubiquinone-8 => FAD + Ubiquinol-8  (cytosol)
   Genes: WP_068835327.1 and WP_068835328.1 and WP_068835329.1 and WP_068835330.1

12. Succinate dehydrogenase (irreversible)
   Ubiquinone-8 + Succinate => Fumarate + Ubiquinol-8  (cytosol)
   Genes: WP_068835327.1 and WP_068835328.1 and WP_068835329.1 and WP_068835330.1

13. NAD(P) transhydrogenase, EC 1.6.1.1
   NADH [cytosol] + NADP+ [cytosol] + 2 H+ [extracellular space] => 2 H+ [cytosol] + NAD+ [cytosol] + NADPH [cytosol]
   Genes: WP_068833898.1 and WP_068836248.1

14. NAD(P) transhydrogenase (periplasm), EC 1.6.1.1
   NADH [cytosol] + NADP+ [cytosol] + 2 H+ [periplasm] => 2 H+ [cytosol] + NAD+ [cytosol] + NADPH [cytosol]
   Genes: (WP_068833898.1 and WP_068836248.1) or (WP_068835290.1 and WP_068836249.1)

15. Thioredoxin reductase (NADPH), EC 1.8.1.9
   H+ + NADPH + Oxidized thioredoxin => NADP+ + Reduced thioredoxin  (cytosol)
   Genes: WP_068831751.1 or WP_068833374.1 or WP_068834457.1 or WP_068834923.1 or WP_068835010.1 or WP_068835952.1 or (WP_007875124.1 and WP_068834457.1) or (WP_068834457.1 and WP_068834923.1)

16. CYO1a
   2 H+ [cytosol] + 2 Ferricytochrome c [cytosol] + Ubiquinol [cytosol] => 2 H+ [extracellular space] + 2 Ferrocytochrome c C42H53FeN8O6S2 [cytosol] + Ubiquinone [cytosol]

17. CYO1b
   0.5 O2 + 2 Ferrocytochrome c C42H53FeN8O6S2 => H2O + 2 Ferricytochrome c  (cytosol)
   Genes: (WP_068831490.1 and WP_068831491.1 and WP_068831493.1 and WP_068831572.1) or (WP_068833643.1 and WP_068833644.1 and WP_068833645.1 and WP_068833646.1)

18. CYO1 KT
   2 H+ [cytosol] + Ubiquinol-8 [cytosol] + 2 Ferricytochrome c [cytosol] => Ubiquinone-8 [cytosol] + 2 H+ [periplasm] + 2 Ferrocytochrome c C42H53FeN8O6S2 [cytosol]
   Genes: WP_068833219.1 and WP_068833221.1 and WP_068833223.1

19. Dimethyl sulfoxide reductase (Demethylmenaquinol 8)
   2-Demethylmenaquinol 8 [cytosol] + Dimethyl sulfoxide [extracellular space] => 2-Demethylmenaquinone 8 [cytosol] + Dimethyl sulfide [extracellular space] + H2O [extracellular space]

20. NADPH Quinone Reductase (2-Demethylmenaquinone-8)
   2-Demethylmenaquinone 8 + H+ + NADPH => 2-Demethylmenaquinol 8 + NADP+  (cytosol)
   Genes: WP_068834737.1

21. L-Lactate dehydrogenase (menaquinone), EC 1.1.2.3
   L-Lactate + Menaquinone 8 => Menaquinol 8 + Pyruvate  (cytosol)
   Genes: WP_068834522.1

22. Nitrate reductase (Menaquinol-8) (periplasm)
   2 H+ [cytosol] + Menaquinol 8 [cytosol] + Nitrate [cytosol] => H2O [cytosol] + Menaquinone 8 [cytosol] + Nitrite [cytosol] + 2 H+ [periplasm]

23. NADH dehydrogenase (menaquinone-8 & 0 protons)
   H+ + Menaquinone 8 + NADH => Menaquinol 8 + NAD+  (cytosol)
   Genes: WP_068832280.1

24. NADPH Quinone Reductase (Menaquinone-8)
   H+ + Menaquinone 8 + NADPH => Menaquinol 8 + NADP+  (cytosol)
   Genes: WP_068832280.1 or WP_068834737.1

25. Nitrite Reductase (NADH), EC 1.7.1.4
   5 H+ + 3 NADH + Nitrite => 2 H2O + 3 NAD+ + Ammonium  (cytosol)
   Genes: WP_068831701.1 and WP_068831703.1